L-valine degradation in Anas platyrhynchos platyrhynchos

Class: Amino-acid degradation. Proteins placed by automatic annotation (unreviewed entries).

Member: 3-hydroxyisobutyrate dehydrogenase (EC 1.1.1.31). Genes: HIBADH (U3ITP8)
  3-hydroxy-2-methylpropanoate + NAD(+) = 2-methyl-3-oxopropanoate + NADH + H(+) [RHEA:17681]
Member: 3-hydroxyisobutyryl-CoA hydrolase (EC 3.1.2.4). Genes: HIBCH (U3IXQ0)
  3-hydroxy-2-methylpropanoyl-CoA + H2O = 3-hydroxy-2-methylpropanoate + CoA + H(+) [RHEA:20888]
